EMBL GEMs Amorphus coralli DSM 19760: Putative Transporters
Organism: Amorphus coralli DSM 19760
3 reactions and 1 gene.
The model file names no subsystems; reactions are grouped by the subsystem or pathway that their identifiers have in BiGG, VMH, KEGG or MetaCyc, so a group may be only a fragment of its pathway.

1. D-galactarte transport via proton symport, reversible
   D-Galactarate [extracellular space] + H+ [extracellular space] <-> D-Galactarate [cytosol] + H+ [cytosol]

2. 3-hydroxycinnamic acid transport via proton symport, reversible
   3-hydroxycinnamic acid [extracellular space] + H+ [extracellular space] <-> 3-hydroxycinnamic acid [cytosol] + H+ [cytosol]
   Genes: WP_018700169.1

3. 3-(3-hydroxyphenyl)propionate transport via proton symport, reversible
   3-(3-hydroxy-phenyl)propionate [extracellular space] + H+ [extracellular space] <-> 3-(3-hydroxy-phenyl)propionate [cytosol] + H+ [cytosol]
   Genes: WP_018700169.1